L-lysine biosynthesis via DAP pathway in Wenzhouxiangella sediminis

Class: Amino-acid biosynthesis. Proteins placed by automatic annotation (unreviewed entries).

Sub-pathway: (S)-tetrahydrodipicolinate from L-aspartate
Step 1 of 4: aspartate kinase (EC 2.7.2.4). Genes: DZC52_08890 (A0A3E1K7Y8)
  L-aspartate + ATP = 4-phospho-L-aspartate + ADP [RHEA:23776]
Step 1 of 4: aspartate kinase (EC 2.7.2.4); homoserine dehydrogenase (EC 1.1.1.3). Genes: DZC52_15150 (A0A3E1K4F6)
  L-aspartate + ATP = 4-phospho-L-aspartate + ADP [RHEA:23776]
  L-homoserine + NAD(+) = L-aspartate 4-semialdehyde + NADH + H(+) [RHEA:15757]
  L-homoserine + NADP(+) = L-aspartate 4-semialdehyde + NADPH + H(+) [RHEA:15761]
Step 2 of 4: aspartate-semialdehyde dehydrogenase (EC 1.2.1.11). Genes: asd (DZC52_09540, A0A3E1K7N9)
  L-aspartate 4-semialdehyde + phosphate + NADP(+) = 4-phospho-L-aspartate + NADPH + H(+) [RHEA:24284]
Step 3 of 4: 4-hydroxy-tetrahydrodipicolinate synthase (EC 4.3.3.7). Genes: dapA (DZC52_12100, A0A3E1K6H6)
  L-aspartate 4-semialdehyde + pyruvate = (2S,4S)-4-hydroxy-2,3,4,5-tetrahydrodipicolinate + H2O + H(+) [RHEA:34171]
Step 4 of 4: 4-hydroxy-tetrahydrodipicolinate reductase (EC 1.17.1.8). Genes: dapB (DZC52_14095, A0A3E1K5L8)
  (S)-2,3,4,5-tetrahydrodipicolinate + NAD(+) + H2O = (2S,4S)-4-hydroxy-2,3,4,5-tetrahydrodipicolinate + NADH + H(+) [RHEA:35323]
  (S)-2,3,4,5-tetrahydrodipicolinate + NADP(+) + H2O = (2S,4S)-4-hydroxy-2,3,4,5-tetrahydrodipicolinate + NADPH + H(+) [RHEA:35331]

Sub-pathway: LL-2,6-diaminopimelate from (S)-tetrahydrodipicolinate (succinylase route)
Step 3 of 3: succinyl-diaminopimelate desuccinylase (EC 3.5.1.18). Genes: dapE (DZC52_05070, A0A3E1KA57)
  N-succinyl-(2S,6S)-2,6-diaminopimelate + H2O = (2S,6S)-2,6-diaminopimelate + succinate [RHEA:22608]

Sub-pathway: DL-2,6-diaminopimelate from LL-2,6-diaminopimelate
Step 1 of 1: diaminopimelate epimerase (EC 5.1.1.7). Genes: dapF (DZC52_12420, A0A3E1K608)
  (2S,6S)-2,6-diaminopimelate = meso-2,6-diaminopimelate [RHEA:15393]

Not placed at a step:
Other members. Genes: DZC52_04845 (A0A3E1KAJ0)
